Gut microbiome atlas model msp_1069: Pentose phosphate pathway
Organism: unclassified Clostridiales 2 (metagenomic species pangenome msp_1069)
6 reactions.
The model file names no subsystems; reactions are grouped by the subsystem or pathway that their identifiers have in BiGG, VMH, KEGG or MetaCyc, so a group may be only a fragment of its pathway.

1. D-Ribose 1,5-phosphomutase, EC 5.4.2.2, 5.4.2.7
   Ribose 1-phosphate <=> ribose-5-phosphate  (cytosol)

2. ATP:D-ribose-5-phosphate pyrophosphotransferase, EC 2.7.6.1
   ATP + ribose-5-phosphate => AMP + PRPP  (cytosol)

3. D-Ribose-5-phosphate ketol-isomerase, EC 5.3.1.6
   ribose-5-phosphate <=> D-Ribulose5-phosphate  (cytosol)

4. D-Ribulose-5-phosphate 3-epimerase, EC 5.1.3.1
   D-Ribulose5-phosphate <=> D-Xylulose5-phosphate  (cytosol)

5. ATP:2-dehydro-3-deoxy-D-gluconate 6-phosphotransferase, EC 2.7.1.45
   ATP + 2-keto-3-deoxygluconate => ADP + 2-Keto-3-deoxy-6-phosphogluconate  (cytosol)

6. Sedoheptulose-7-phosphate:D-glyceraldehyde-3-phosphate, EC 2.2.1.1
   Glyceraldehyde3-phosphate + Sedoheptulose7-phosphate => ribose-5-phosphate + D-Xylulose5-phosphate  (cytosol)